One subsystem of Alcaligenes sp. CHO6 (Dengtongchu/Genome-metabolic-model), a genome-scale metabolic model of Alcaligenes sp. CHO6: 56 reactions and 27 genes.
The model file names no subsystems; reactions are grouped by the subsystem or pathway that their identifiers have in BiGG, VMH, KEGG or MetaCyc, so a group may be only a fragment of its pathway.

reaction | equation | compartment | EC | gene rule | PMID
Acyl-CoA dehydrogenase (octadecanoyl-CoA) | FAD + Stearoyl-CoA (n-C18:0CoA) ⇌ FADH2 + Trans-Octadec-2-enoyl-CoA | cytosol | - | WP_003799168.1 or WP_003802996.1 | -
3-cis-2-trans-enoyl-CoA isomerase | Octadecenoyl-CoA (n-C18:1CoA) ⇌ Trans-Octadec-2-enoyl-CoA | cytosol | 5.3.3.8 | WP_003799503.1 or WP_131070894.1 or WP_131071092.1 | -
3-hydroxyacyl-CoA dehydratase (3-hydroxyoctadecanoyl-CoA) | (S)-3-Hydroxyoctadecanoyl-CoA ⇌ H2O + Trans-Octadec-2-enoyl-CoA | cytosol | 4.2.1.134, 4.2.1.17 | WP_003799503.1 or WP_003804995.1 or WP_131070894.1 or WP_131071092.1 | -
3-cis-2-trans-enoyl-CoA isomerase | Tetradecenoyl-CoA (n-C14:1CoA) ⇌ Trans-Tetradec-2-enoyl-CoA | cytosol | 5.3.3.8 | WP_003799503.1 or WP_131070894.1 or WP_131071092.1 | -
Acyl-CoA dehydrogenase (tetradecanoyl-CoA) | FAD + Tetradecanoyl-CoA (n-C14:0CoA) ⇌ FADH2 + Trans-Tetradec-2-enoyl-CoA | cytosol | 1.3.3.6, 1.3.8.7, 1.3.8.8, 1.3.8.9, 1.3.99.-, 1.3.99.3 | WP_003802996.1 | -
3-hydroxyacyl-CoA dehydratase (3-hydroxytetradecanoyl-CoA) | (S)-3-Hydroxytetradecanoyl-CoA ⇌ H2O + Trans-Tetradec-2-enoyl-CoA | cytosol | 4.2.1.17, 4.2.1.74 | WP_003799503.1 or WP_003800723.1 or WP_003804995.1 or WP_131070894.1 or WP_131071092.1 or WP_336580064.1 | -
3-cis-2-trans-enoyl-CoA isomerase | Hexadecenoyl-CoA (n-C16:1CoA) ⇌ Trans-Hexadec-2-enoyl-CoA | cytosol | 5.3.3.8 | WP_003799503.1 or WP_131070894.1 or WP_131071092.1 | -
Acyl-CoA dehydrogenase (hexadecanoyl-CoA) | FAD + Palmitoyl-CoA (n-C16:0CoA) ⇌ FADH2 + Trans-Hexadec-2-enoyl-CoA | cytosol | 1.3.3.6, 1.3.8.7, 1.3.8.8, 1.3.8.9, 1.3.99.-, 1.3.99.3 | WP_003799168.1 or WP_003802996.1 | -
3-hydroxyacyl-CoA dehydratase (3-hydroxyhexadecanoyl-CoA) | (S)-3-Hydroxyhexadecanoyl-CoA ⇌ H2O + Trans-Hexadec-2-enoyl-CoA | cytosol | 4.2.1.17, 4.2.1.74 | WP_003799503.1 or WP_003800723.1 or WP_003804995.1 or WP_131070894.1 or WP_131071092.1 or WP_336580064.1 | -
3-ketoacyl-CoA thiolase | 3-Oxododecanoyl-CoA + CoA → Acetyl-CoA + Decanoyl-CoA (n-C10:0CoA) | cytosol | - | WP_003800551.1 or WP_003802997.1 | -
Acetyl-CoA C-acetyltransferase | 2 Acetyl-CoA ⇌ Acetoacetyl-CoA + CoA | cytosol | 2.3.1.9 | WP_003800551.1 or WP_003802997.1 or WP_003803235.1 or WP_003804899.1 or WP_059317581.1 or WP_131071552.1 or WP_165477532.1 | -
3-hydroxyacyl-CoA dehydrogenase (acetoacetyl-CoA) | Acetoacetyl-CoA + H+ + NADH ⇌ (S)-3-Hydroxybutanoyl-CoA + NAD+ | cytosol | 1.1.1.35 | WP_003801508.1 or WP_131071092.1 or WP_219235477.1 | -
3-hydroxyacyl-CoA dehydratase (3-hydroxybutanoyl-CoA) | (S)-3-Hydroxybutanoyl-CoA ⇌ Crotonoyl-CoA + H2O | cytosol | 4.2.1.150, 4.2.1.17, 4.2.1.55 | WP_003799503.1 or WP_003804995.1 or WP_131070894.1 or WP_131071092.1 | -
3-hydroxyacyl-CoA dehydrogenase (acetoacetyl-CoA) | (S)-3-Hydroxybutanoyl-CoA + NAD+ → Acetoacetyl-CoA + H+ + NADH | cytosol | 1.1.1.35 | WP_003801508.1 or WP_131071092.1 or WP_219235477.1 | -
3-ketoacyl-CoA thiolase | Acetoacetyl-CoA + CoA → 2 Acetyl-CoA | cytosol | 2.3.1.9 | WP_003800551.1 or WP_003802997.1 | -
Acetyl-CoA C-acyltransferase (butanoyl-CoA) (r) | Acetyl-CoA + Butanoyl-CoA ⇌ 3-Oxohexanoyl-CoA + CoA | cytosol | 2.3.1.16, 2.3.1.9 | WP_003802997.1 or WP_165477532.1 | -
3-ketoacyl-CoA thiolase | 3-Oxohexanoyl-CoA + CoA → Acetyl-CoA + Butanoyl-CoA | cytosol | - | WP_003800551.1 or WP_003802997.1 | -
Acetyl-CoA C-acyltransferase (hexanoyl-CoA) (r) | Acetyl-CoA + Hexanoyl-CoA (n-C6:0CoA) ⇌ 3-Oxooctanoyl-CoA + CoA | cytosol | 2.3.1.9 | WP_003802997.1 or WP_165477532.1 | -
3-ketoacyl-CoA thiolase | 3-Oxooctanoyl-CoA + CoA → Acetyl-CoA + Hexanoyl-CoA (n-C6:0CoA) | cytosol | - | WP_003800551.1 or WP_003802997.1 | -
Acetyl-CoA C-acyltransferase (octanoyl-CoA) (r) | Acetyl-CoA + Octanoyl-CoA (n-C8:0CoA) ⇌ 3-Oxodecanoyl-CoA + CoA | cytosol | 2.3.1.16, 2.3.1.9 | WP_003802997.1 or WP_165477532.1 | -
3-ketoacyl-CoA thiolase | 3-Oxodecanoyl-CoA + CoA → Acetyl-CoA + Octanoyl-CoA (n-C8:0CoA) | cytosol | - | WP_003800551.1 or WP_003802997.1 | -
Acetyl-CoA C-acyltransferase (decanoyl-CoA) (r) | Acetyl-CoA + Decanoyl-CoA (n-C10:0CoA) ⇌ 3-Oxododecanoyl-CoA + CoA | cytosol | 2.3.1.9 | WP_003802997.1 or WP_165477532.1 | -
3-hydroxyacyl-CoA dehydrogenase (3-oxododecanoyl-CoA) | 3-Oxododecanoyl-CoA + H+ + NADH ⇌ (S)-3-Hydroxydodecanoyl-CoA + NAD+ | cytosol | 1.1.1.211, 1.1.1.35 | WP_131071092.1 or WP_219235477.1 or WP_442892609.1 | -
3-hydroxyacyl-CoA dehydratase (3-hydroxydodecanoyl-CoA) | (S)-3-Hydroxydodecanoyl-CoA ⇌ Trans-Dodec-2-enoyl-CoA + H2O | cytosol | 4.2.1.17, 4.2.1.74 | WP_003799503.1 or WP_003804995.1 or WP_131070894.1 or WP_131071092.1 | -
Acyl-CoA dehydrogenase (dodecanoyl-CoA) | Dodecanoyl-CoA (n-C12:0CoA) + FAD ⇌ Trans-Dodec-2-enoyl-CoA + FADH2 | cytosol | 1.3.3.6, 1.3.8.7, 1.3.8.8, 1.3.99.-, 1.3.99.3 | WP_003802996.1 | -
3-hydroxyacyl-CoA dehydrogenase (3-oxododecanoyl-CoA) | (S)-3-Hydroxydodecanoyl-CoA + NAD+ → 3-Oxododecanoyl-CoA + H+ + NADH | cytosol | 1.1.1.211, 1.1.1.35 | WP_003801508.1 or WP_131071092.1 | -
Acetyl-CoA C-acyltransferase (dodecanoyl-CoA) (r) | Acetyl-CoA + Dodecanoyl-CoA (n-C12:0CoA) ⇌ 3-Oxotetradecanoyl-CoA + CoA | cytosol | 2.3.1.16, 2.3.1.9 | WP_003802997.1 | -
3-ketoacyl-CoA thiolase | 3-Oxotetradecanoyl-CoA + CoA → Acetyl-CoA + Dodecanoyl-CoA (n-C12:0CoA) | cytosol | - | WP_003800551.1 or WP_003802997.1 | -
Acetyl-CoA C-acyltransferase (tetradecanoyl-CoA) (r) | Acetyl-CoA + Tetradecanoyl-CoA (n-C14:0CoA) ⇌ 3-Oxohexadecanoyl-CoA + CoA | cytosol | 2.3.1.155, 2.3.1.16, 2.3.1.9 | WP_003802997.1 or WP_165477532.1 | -
3-ketoacyl-CoA thiolase | 3-Oxohexadecanoyl-CoA + CoA → Acetyl-CoA + Tetradecanoyl-CoA (n-C14:0CoA) | cytosol | - | WP_003800551.1 or WP_003802997.1 | -
Acetyl-CoA acyltransferase (hexadecanoyl-CoA), (r) | 3-Oxooctadecanoyl-CoA + CoA ⇌ Acetyl-CoA + Palmitoyl-CoA (n-C16:0CoA) | cytosol | - | WP_003800551.1 or WP_003802997.1 | -
Acetyl-CoA carboxylase | Acetyl-CoA + ATP + Bicarbonate → ADP + H+ + Malonyl CoA + Phosphate | cytosol | 6.4.1.2 | WP_003802638.1 or WP_336580029.1 or (WP_003801877.1 and WP_003801878.1 and WP_003802638.1) or (WP_003801877.1 and WP_003802638.1 and WP_039943198.1) or (WP_003801877.1 and WP_003801878.1 and WP_003802638.1 and WP_039943198.1) | -
Malonyl-CoA-ACP transacylase | Acyl carrier protein + Malonyl CoA ⇌ CoA + Malonyl-[acyl-carrier protein] | cytosol | 2.3.1.-, 2.3.1.0, 2.3.1.39, 2.3.1.85, 2.3.1.86 | WP_003800961.1 or WP_336579744.1 or (WP_003800961.1 and WP_003800964.1) | -
Acetyl-CoA:oxalate CoA-transferase | Acetyl-CoA + Oxalate ⇌ Acetate + Oxalyl-CoA | cytosol | - | WP_131070860.1 | -
Acetyl-CoA C-acyltransferase (3-oxovaleryl-CoA) | Acetyl-CoA + Propanoyl-CoA ⇌ 3-Ocopentanoyl-CoA + CoA | cytosol | - | WP_003800551.1 | -
3-hydroxyacyl-CoA dehydrogenase (3-hydroxyacyl-CoA dehydrogenase (3-oxovaleryl-CoA)) | 3-Ocopentanoyl-CoA + H+ + NADH ⇌ 3-Hydroxypentoyl-CoA + NAD+ | cytosol | - | WP_003801508.1 or WP_131071092.1 or WP_219235477.1 | -
3-hydroxyacyl-CoA dehydratase (3-hydroxypentanoyl-CoA) | 3-Hydroxypentoyl-CoA ⇌ H2O + Pent-2-enoyl-CoA | cytosol | - | WP_003799503.1 or WP_003804995.1 or WP_131070894.1 or WP_131071092.1 | -
3-hydroxyacyl-CoA dehydrogenase (3-oxohexadecanoyl-CoA) | 3-Oxohexadecanoyl-CoA + H+ + NADH ⇌ (S)-3-Hydroxyhexadecanoyl-CoA + NAD+ | cytosol | 1.1.1.211, 1.1.1.35 | WP_131071092.1 or WP_219235477.1 or WP_442892609.1 | -
3-hydroxyacyl-CoA dehydrogenase (3-oxohexadecanoyl-CoA) | (S)-3-Hydroxyhexadecanoyl-CoA + NAD+ → 3-Oxohexadecanoyl-CoA + H+ + NADH | cytosol | 1.1.1.211, 1.1.1.35 | WP_003801508.1 or WP_131071092.1 | -
3-hydroxyacyl-CoA dehydrogenase (3-oxotetradecanoyl-CoA) | 3-Oxotetradecanoyl-CoA + H+ + NADH ⇌ (S)-3-Hydroxytetradecanoyl-CoA + NAD+ | cytosol | 1.1.1.211, 1.1.1.35 | WP_131071092.1 or WP_219235477.1 or WP_442892609.1 | -
3-hydroxyacyl-CoA dehydrogenase (3-oxotetradecanoyl-CoA) | (S)-3-Hydroxytetradecanoyl-CoA + NAD+ → 3-Oxotetradecanoyl-CoA + H+ + NADH | cytosol | 1.1.1.211, 1.1.1.35 | WP_003801508.1 or WP_131071092.1 | -
Acyl-CoA dehydrogenase (octanoyl-CoA) | FAD + Octanoyl-CoA (n-C8:0CoA) ⇌ FADH2 + Trans-Oct-2-enoyl-CoA | cytosol | 1.3.3.6, 1.3.8.7, 1.3.8.8, 1.3.99.-, 1.3.99.3 | WP_003802996.1 | -
3-hydroxyacyl-CoA dehydratase (3-hydroxyoctanoyl-CoA) | (S)-3-Hydroxyoctanoyl-CoA ⇌ H2O + Trans-Oct-2-enoyl-CoA | cytosol | 4.2.1.17, 4.2.1.74 | WP_003799503.1 or WP_003800723.1 or WP_003804995.1 or WP_131070894.1 or WP_131071092.1 or WP_336580064.1 | -
3-hydroxyacyl-CoA dehydrogenase (3-oxodecanoyl-CoA) | 3-Oxodecanoyl-CoA + H+ + NADH ⇌ (S)-3-Hydroxydecanoyl-CoA + NAD+ | cytosol | 1.1.1.211, 1.1.1.35 | WP_131071092.1 or WP_219235477.1 or WP_442892609.1 | -
3-hydroxyacyl-CoA dehydratase (3-hydroxydecanoyl-CoA) | (S)-3-Hydroxydecanoyl-CoA ⇌ Trans-Dec-2-enoyl-CoA + H2O | cytosol | 4.2.1.17, 4.2.1.74 | WP_003799503.1 or WP_003800723.1 or WP_003804995.1 or WP_131070894.1 or WP_131071092.1 or WP_336580064.1 | -
Acyl-CoA dehydrogenase (decanoyl-CoA) | Decanoyl-CoA (n-C10:0CoA) + FAD ⇌ Trans-Dec-2-enoyl-CoA + FADH2 | cytosol | 1.3.99.3 | WP_003802996.1 | -
3-hydroxyacyl-CoA dehydrogenase (3-oxodecanoyl-CoA) | (S)-3-Hydroxydecanoyl-CoA + NAD+ → 3-Oxodecanoyl-CoA + H+ + NADH | cytosol | 1.1.1.211, 1.1.1.35 | WP_003801508.1 or WP_131071092.1 | -
Acyl-CoA dehydrogenase (hexanoyl-CoA) | FAD + Hexanoyl-CoA (n-C6:0CoA) ⇌ FADH2 + Trans-Hex-2-enoyl-CoA | cytosol | 1.3.99.3 | WP_003802996.1 | -
3-hydroxyacyl-CoA dehydratase (3-hydroxyhexanoyl-CoA) | (S)-3-Hydroxyhexanoyl-CoA ⇌ H2O + Trans-Hex-2-enoyl-CoA | cytosol | 4.2.1.17, 4.2.1.74 | WP_003799503.1 or WP_003800723.1 or WP_003804995.1 or WP_131070894.1 or WP_131071092.1 or WP_336580064.1 | -
3-hydroxyacyl-CoA dehydrogenase (3-oxooctanoyl-CoA) | 3-Oxooctanoyl-CoA + H+ + NADH ⇌ (S)-3-Hydroxyoctanoyl-CoA + NAD+ | cytosol | 1.1.1.211, 1.1.1.35 | WP_131071092.1 or WP_219235477.1 or WP_442892609.1 | -
3-hydroxyacyl-CoA dehydrogenase (3-oxooctanoyl-CoA) | (S)-3-Hydroxyoctanoyl-CoA + NAD+ → 3-Oxooctanoyl-CoA + H+ + NADH | cytosol | 1.1.1.211, 1.1.1.35 | WP_003801508.1 or WP_131071092.1 | -
Acyl-CoA dehydrogenase (butanoyl-CoA) | Butanoyl-CoA + FAD → Crotonoyl-CoA + FADH2 | cytosol | 1.3.3.6, 1.3.8.1, 1.3.8.7, 1.3.99.-, 1.3.99.3 | WP_003802996.1 | -
3-hydroxyacyl-CoA dehydrogenase (3-oxohexanoyl-CoA) | 3-Oxohexanoyl-CoA + H+ + NADH ⇌ (S)-3-Hydroxyhexanoyl-CoA + NAD+ | cytosol | 1.1.1.211, 1.1.1.35 | WP_131071092.1 or WP_219235477.1 or WP_442892609.1 | -
3-hydroxyacyl-CoA dehydrogenase (3-oxohexanoyl-CoA) | (S)-3-Hydroxyhexanoyl-CoA + NAD+ → 3-Oxohexanoyl-CoA + H+ + NADH | cytosol | 1.1.1.211, 1.1.1.35 | WP_003801508.1 or WP_131071092.1 | -
3-hydroxyacyl-CoA dehydrogenase (3-oxooctadecanoyl-CoA), peroxisomal | 3-Oxooctadecanoyl-CoA + H+ + NADH ⇌ (S)-3-Hydroxyoctadecanoyl-CoA + NAD+ | cytosol | 1.1.1.35 | WP_131071092.1 or WP_219235477.1 | -
3-hydroxyacyl-CoA dehydrogenase (3-oxooctadecanoyl-CoA) | (S)-3-Hydroxyoctadecanoyl-CoA + NAD+ → 3-Oxooctadecanoyl-CoA + H+ + NADH | cytosol | 1.1.1.35 | WP_003804995.1 or WP_131071092.1 | -

Genes: WP_003800551.1, WP_003802997.1, WP_003803235.1, WP_003804899.1, WP_059317581.1, WP_131071552.1, WP_165477532.1, WP_003802638.1, WP_336580029.1, WP_003801877.1, WP_003801878.1, WP_039943198.1, WP_003802996.1, WP_003799168.1, WP_131070860.1, WP_003799503.1, WP_131070894.1, WP_131071092.1, WP_003804995.1, WP_003800723.1, WP_336580064.1, WP_003801508.1, WP_219235477.1, WP_442892609.1, WP_003800961.1, WP_336579744.1, WP_003800964.1

Subsystem: Membrane Lipid Metabolism